Gemmobacter-aquarius (paromita98/RECONSTRUCTION-OF-GENOME-SCALE-METABOLIC-MODEL): CMP-3-deoxy-D-manno-octulosonate biosynthesis
Organism: Paragemmobacter aquarius
4 reactions and 1 gene.

- D-Arabinose5-phosphate <-> D-Ribulose5-phosphate in the cytosol. D-arabinose-5-phosphate aldose-ketose-isomerase (EC 5.3.1.13), no gene assigned.
- H2O + Phosphoenolpyruvate + D-Arabinose5-phosphate -> Phosphate + 3-Deoxy-D-manno-octulosonate8-phosphate in the cytosol. phosphoenolpyruvate:D-arabinose-5-phosphate C-(1-carboxyvinyl)transferase (phosphate-hydrolysing, 2-carboxy-2-oxoethyl-forming) (EC 2.5.1.55, 4.1.2.16), encoded by NZ_CP028918_1_1787362_1786556.
- H2O + 3-Deoxy-D-manno-octulosonate8-phosphate -> Phosphate + KDO in the cytosol. 3-Deoxy-D-manno-octulosonate-8-phosphate 8-phosphohydrolase (EC 3.1.3.45), no gene assigned.
- CTP + KDO -> PPi + H+ + CMP-KDO in the cytosol. CTP:3-deoxy-D-manno-octulosonate cytidylyltransferase (EC 2.7.7.38), no gene assigned.